Organism: Daucus carota
Source: MapMan bin assignment (PLAZA 5.0)

Component (3):
DCAR_018945, DCAR_026222, DCAR_007484

Component (3):
DCAR_001464 DCAR_001704 DCAR_014507

MapMan bin: Protein biosynthesis > translation elongation > eEF1 aminoacyl-tRNA binding factor activity > eEF1B eEF1A-GDP-recycling complex
Identifier: 17.5.1.2
Parent bin: Protein biosynthesis > translation elongation > eEF1 aminoacyl-tRNA binding factor activity
Child terms with annotated genes: Protein biosynthesis > translation elongation > eEF1 aminoacyl-tRNA binding factor activity > eEF1B eEF1A-GDP-recycling complex > component eEF1B-beta/-delta (3); Protein biosynthesis > translation elongation > eEF1 aminoacyl-tRNA binding factor activity > eEF1B eEF1A-GDP-recycling complex > component eEF1B-gamma (3)
